L-arginine biosynthesis in Streptomyces laurentii

Class: Amino-acid biosynthesis. Proteins placed by automatic annotation (unreviewed entries).

Sub-pathway: N(2)-acetyl-L-ornithine from L-glutamate
Step 1 of 4: amino-acid N-acetyltransferase (EC 2.3.1.1); glutamate N-acetyltransferase (EC 2.3.1.35). Genes: argJ (SLA_1089, A0A169N658)
  L-glutamate + acetyl-CoA = N-acetyl-L-glutamate + CoA + H(+) [RHEA:24292]
  N(2)-acetyl-L-ornithine + L-glutamate = N-acetyl-L-glutamate + L-ornithine [RHEA:15349]
Step 2 of 4: acetylglutamate kinase (EC 2.7.2.8). Genes: argB (SLA_1088, A0A160NWD3)
  N-acetyl-L-glutamate + ATP = N-acetyl-L-glutamyl 5-phosphate + ADP [RHEA:14629]
Step 3 of 4: N-acetyl-gamma-glutamyl-phosphate reductase (EC 1.2.1.38). Genes: argC (SLA_1090, A0A160NWD9), argC (SLA_3044, A0A160NYH5)
  N-acetyl-L-glutamate 5-semialdehyde + phosphate + NADP(+) = N-acetyl-L-glutamyl 5-phosphate + NADPH + H(+) [RHEA:21588]
Step 4 of 4: acetylornithine transaminase (EC 2.6.1.11). Genes: argD (SLA_1087, A0A160NWG0)
  N(2)-acetyl-L-ornithine + 2-oxoglutarate = N-acetyl-L-glutamate 5-semialdehyde + L-glutamate [RHEA:18049]

Sub-pathway: carbamoyl phosphate from bicarbonate
Step 1 of 1: carbamoyl-phosphate synthase (glutamine-hydrolyzing) (EC 6.3.5.5). Genes: carA (SLA_0981, A0A169N5I6)
  hydrogencarbonate + L-glutamine + 2 ATP + H2O = carbamoyl phosphate + L-glutamate + 2 ADP + phosphate + 2 H(+) [RHEA:18633]
  L-glutamine + H2O = L-glutamate + NH4(+) [RHEA:15889]
Step 1 of 1: carbamoyl-phosphate synthase (glutamine-hydrolyzing) (EC 6.3.5.5); carbamoyl-phosphate synthase (ammonia) (EC 6.3.4.16). Genes: carB (SLA_0980, A0A160NW50)
  hydrogencarbonate + L-glutamine + 2 ATP + H2O = carbamoyl phosphate + L-glutamate + 2 ADP + phosphate + 2 H(+) [RHEA:18633]
  hydrogencarbonate + NH4(+) + 2 ATP = carbamoyl phosphate + 2 ADP + phosphate + 2 H(+) [RHEA:18029]

Sub-pathway: L-arginine from L-ornithine and carbamoyl phosphate
Step 2 of 3: argininosuccinate synthase (EC 6.3.4.5). Genes: argG (SLA_1082, A0A160NVS8)
  L-citrulline + L-aspartate + ATP = 2-(N(omega)-L-arginino)succinate + AMP + diphosphate + H(+) [RHEA:10932]
Step 3 of 3: argininosuccinate lyase (EC 4.3.2.1). Genes: argH (SLA_1081, A0A160NVK7)
  2-(N(omega)-L-arginino)succinate = fumarate + L-arginine [RHEA:24020]

Not placed at a step:
Other members. Genes: argR (SLA_1086, A0A160NU35)
